plant sterol biosynthesis II

Organism: Brassica oleracea var. oleracea
Source: Boleracea_oleraceaCyc enzyme list, placed on PMN pathways by enzyme name (computationally predicted pathway/genome database)

Identifier: PWY-6663
Synonyms: cholesterol biosynthesis IV (plants)
Pathway class: Triterpenoid Biosynthesis; Sterol Biosynthesis
Sub-pathways: epoxysqualene biosynthesis
Linked pathways: (2E,6E)-farnesyl diphosphate -> trans, trans-farnesyl diphosphate biosynthesis
Evidence in the reference record: computational

Summary (from the reference record of this pathway):
General Background Sterols are isoprenoid-derived molecules that have essential functions in eukaryotes in general, and in higher plants in particular. In vertebrates cholesterol is by far the major sterol, whereas a mixture of various sterols is present in higher plants: sitosterol (usually predominant), stigmasterol, campesterol, isofucosterol, brassicasterol and cholesterol. Sterols are present in three forms: free sterols (the major form with a free 3β-hydroxyl), steryl esters and steryl glucosides. Free sterols are integral components of the membrane lipid bilayer and thus interact with some molecular species of phosphoglycero(sphingo) lipids. The extent of this interaction plays a functional role in the regulation of membrane fluidity and permeability. Sterols have also been shown to play important roles in embryonic development of vertebrates and the formation of membrane microdomains (rafts), which may constitute signaling centers for multiple pathways [PMID 11278759]. Finally, sterols are precursors of compounds with a high physiological activity such as brassinosteroids, an important class of plant hormones involved in growth and development [PMID 8602526], ecdysteroids in invertebrates [PMID 7791536] and plants, and antheridiol and oogoniols, sexual pheromones of aquatic fungi belonging to the saprolegniale class [PMID 1913877]. In plants: There is evidence that cholesterol is made in small amounts in Arabidopsis [PMID 12215500, 11319028] and pea [PMID 10198111] under normal conditions, though it may be present at higher levels in some members of the Solanaceae family [PMID 15377227, 12692338], such as potato [PMID 12692338]. In Arabidopsis this level rises when upstream enzymatic activities are disrupted [PMID 12215500, 11319028, 15078327, 12100483]. While our knowledge of the major sterol biosynthesis pathway in plants (see plant sterol biosynthesis I) has benefitted greatly from the study of Arabidopsis thaliana and the accumulated intermediates that form when key biosynthetic enzymes are inactivated through mutation, this research has not fully clarified the path of cholesterol biosynthesis in this species. Similar questions remain about the biosynthesis of cholesterol in other plant species. For example, alternative pathways that utilize lanosterol may exist [PMID 19139393]. However, the steps depicted in this pathway involve the same sequence of enzymatic modifications described in plant sterol biosynthesis I and may involve many of the same enzymes.

Steps:
[epoxysqualene biosynthesis]
1. 2 (2E,6E)-farnesyl diphosphate + NAD(P)H + H+ <=> squalene + 2 diphosphate + NAD(P)+ (EC 2.5.1.21; RXN-13162)
   enzyme: squalene synthase, encoded by Bo3g140230, Bo1g007100, Bo3g168710, Bo7g116970
2. squalene + dioxygen + a reduced [NADPH-hemoprotein reductase] => (3S)-2,3-epoxy-2,3-dihydrosqualene + H2O + an oxidized [NADPH-hemoprotein reductase] (EC 1.14.14.17; SQUALENE-MONOOXYGENASE-RXN)
   enzyme: squalene,NADPH:oxygen oxidoreductase (2,3-epoxidizing), encoded by Bo11165s010, Bo7g097140, Bo4g127140, Bo2g160730, Bo2g160690, Bo7g097120, Bo8g111040, Bo2g160650, Bo1g003440, Bo9g013760, Bo01317s020, Bo2g160680, Bo8g102370, Bo2g160740, Bo4g151100
3. (3S)-2,3-epoxy-2,3-dihydrosqualene => cycloartenol (EC 5.4.99.8; CYCLOARTENOL-SYNTHASE-RXN)
   enzyme: cycloartenol synthase, encoded by Bo7g040410, Bo7g054360, Bo3g086810
4. cycloartenol + 2 ferrocytochrome b5 + dioxygen + 2 H+ => 4α-hydroxymethyl,4β,14α-dimethyl-9β,19-cyclo-5α-cholest-24-en-3β-ol + 2 ferricytochrome b5 + H2O (EC 1.14.13; RXN-11946)
   no enzyme is linked to this step in the database
5. 4α-hydroxymethyl,4β,14α-dimethyl-9β,19-cyclo-5α-cholest-24-en-3β-ol + 2 ferrocytochrome b5 + dioxygen + 2 H+ => 4α-formyl,4β,14α-dimethyl-9β,19-cyclo-5α-cholest-24-en-3β-ol + 2 ferricytochrome b5 + 2 H2O (EC 1.14.13; RXN-11947)
   no enzyme is linked to this step in the database
6. 4α-formyl,4β,14α-dimethyl-9β,19-cyclo-5α-cholest-24-en-3β-ol + 2 ferrocytochrome b5 + dioxygen + H+ => 4α-carboxy,4β,14α-dimethyl-9β,19-cyclo-5α-cholest-24-en-3β-ol + 2 ferricytochrome b5 + H2O (EC 1.14.13; RXN-11948)
   no enzyme is linked to this step in the database
7. 4α-carboxy,4β,14α-dimethyl-9β,19-cyclo-5α-cholest-24-en-3β-ol + NAD+ => 4α,14α-dimethyl-9β,19-cyclo-5α-cholest-24-en-3-one + NADH + CO2 (EC 1.1.1; RXN-11949)
   no enzyme is linked to this step in the database
8. 2 H+ + 2 NADPH + 4α,14α-dimethyl-9β,19-cyclo-5α-cholest-24-en-3-one => 2 NADP+ + 2 4α,14α-dimethyl-9β,19-cyclo-5α-cholest-24-en-3β-ol (EC 1.1.1; RXN-11950)
   no enzyme is linked to this step in the database
9. 4α,14α-dimethyl-9β,19-cyclo-5α-cholest-24-en-3β-ol => 4α,14α-dimethyl-5α-cholesta-8,24-dien-3β-ol (EC 5.5.1; RXN-11876)
   no enzyme is linked to this step in the database
10. 4α,14α-dimethyl-5α-cholesta-8,24-dien-3β-ol + 3 dioxygen + 3 reduced [NADPH-hemoprotein reductase] => 4α-methyl-5α-cholesta-8,14,24-trien-3β-ol + formate + 4 H2O + 3 oxidized [NADPH-hemoprotein reductase] + H+ (EC 1.14.14.154; RXN-11881)
   no enzyme is linked to this step in the database
11. 4α-methyl-5α-cholesta-8,14,24-trien-3β-ol + NADPH + H+ => 4α-methyl-zymosterol + NADP+ (EC 1.3.1; RXN-11878)
   no enzyme is linked to this step in the database
12. 4α-methyl-zymosterol <=> 4α-methyl-5α-cholesta-7,24-dien-3β-ol (EC 5.3.3.5; RXN-11884)
   no enzyme is linked to this step in the database
13. 4α-methyl-5α-cholesta-7,24-dien-3β-ol + dioxygen + 2 ferrocytochrome b5 + 2 H+ => 4α-hydroxymethyl-5α-cholesta-7,24-dien-3β-ol + 2 ferricytochrome b5 + H2O (EC 1.14.13; RXN-11956)
   no enzyme is linked to this step in the database
14. 4α-hydroxymethyl-5α-cholesta-7,24-dien-3β-ol + dioxygen + 2 ferrocytochrome b5 + 2 H+ => 4α-formyl-5α-cholesta-7,24-dien-3β-ol + 2 ferricytochrome b5 + 2 H2O (EC 1.14.13; RXN-11957)
   no enzyme is linked to this step in the database
15. 4α-formyl-5α-cholesta-7,24-dien-3β-ol + dioxygen + 2 ferrocytochrome b5 + H+ => 4α-carboxy-5α-cholesta-7,24-dien-3β-ol + 2 ferricytochrome b5 + H2O (EC 1.14.13; RXN-11958)
   no enzyme is linked to this step in the database
16. 4α-carboxy-5α-cholesta-7,24-dien-3β-ol + NAD+ => 5α-cholesta-7,24-dien-3-one + NADH + CO2 (EC 1.1.1.eh; RXN-11959)
   no enzyme is linked to this step in the database
17. 2 H+ + 2 NADPH + 5α-cholesta-7,24-dien-3-one => 2 NADP+ + 2 5α-cholesta-7,24-dien-3β-ol (EC 1.1.1; RXN-11961)
   no enzyme is linked to this step in the database
18. 5α-cholesta-7,24-dien-3β-ol + 2 ferrocytochrome b5 + dioxygen + 2 H+ => 7-dehydrodesmosterol + 2 ferricytochrome b5 + 2 H2O (EC 1.14.19.20; RXN-11887)
   no enzyme is linked to this step in the database
19. 7-dehydrodesmosterol + NADPH + H+ => desmosterol + NADP+ (EC 1.3.1.21; RXN66-27)
   no enzyme is linked to this step in the database
20. desmosterol + NADPH + H+ => cholesterol + NADP+ (EC 1.3.1.72; RXN66-28)
   no enzyme is linked to this step in the database

Genes (22): Bo3g140230, Bo1g007100, Bo3g168710, Bo7g116970, Bo11165s010, Bo7g097140, Bo4g127140, Bo2g160730, Bo2g160690, Bo7g097120, Bo8g111040, Bo2g160650, Bo1g003440, Bo9g013760, Bo01317s020, Bo2g160680, Bo8g102370, Bo2g160740, Bo4g151100, Bo7g040410, Bo7g054360, Bo3g086810
